Pathway: Vitamin B6 metabolism - Anopheles gambiae (malaria mosquito)
KEGG pathway aga00750
Organism: Anopheles gambiae (malaria mosquito) (Eukaryotes > Animals > Insects > Diptera)
The steps and any description are KEGG's general ones. This genome's genes are matched to them by orthology.
Class: Metabolism > Metabolism of cofactors and vitamins

[Reactions]
  2-Oxo-3-hydroxy-4-phosphobutanoate <=> O-Phospho-4-hydroxy-L-threonine. O-Phospho-4-hydroxy-L-threonine + 2-Oxoglutarate <=> 2-Oxo-3-hydroxy-4-phosphobutanoate + L-Glutamate (R05085, EC 2.6.1.52). Catalysed by phosphoserine aminotransferase: 1275935.
  Pyridoxine phosphate => Pyridoxal phosphate. Pyridoxine phosphate + Oxygen <=> Hydrogen peroxide + Pyridoxal phosphate (R00278, EC 1.4.3.5). Catalysed by pyridoxamine 5'-phosphate oxidase: 1269333.
  Pyridoxal => Pyridoxal phosphate. ATP + Pyridoxal <=> ADP + Pyridoxal phosphate (R00174, EC 2.7.1.35). Catalysed by pyridoxine kinase: 1276596.
  Pyridoxal phosphate => Pyridoxal. Pyridoxal phosphate + H2O <=> Pyridoxal + Orthophosphate (R00173, EC 3.1.3.74). Catalysed by pyridoxal phosphate phosphatase PHOSPHO2: 1273119.
  Pyridoxine <=> Pyridoxal. Pyridoxine + Oxygen <=> Pyridoxal + Hydrogen peroxide (R01711, EC 1.4.3.5). Catalysed by pyridoxamine 5'-phosphate oxidase: 1269333.
  Pyridoxine => Pyridoxine phosphate. ATP + Pyridoxine <=> ADP + Pyridoxine phosphate (R01909, EC 2.7.1.35). Catalysed by pyridoxine kinase: 1276596.
  Pyridoxine phosphate => Pyridoxine. Pyridoxine + Orthophosphate <=> Pyridoxine phosphate + H2O (R01911, EC 3.1.3.74). Catalysed by pyridoxal phosphate phosphatase PHOSPHO2: 1273119.
  Pyridoxamine phosphate => Pyridoxal phosphate. Pyridoxamine phosphate + H2O + Oxygen <=> Pyridoxal phosphate + Ammonia + Hydrogen peroxide (R00277, EC 1.4.3.5). Catalysed by pyridoxamine 5'-phosphate oxidase: 1269333.
  Pyridoxamine <=> Pyridoxal. Pyridoxamine + H2O + Oxygen <=> Pyridoxal + Ammonia + Hydrogen peroxide (R01710, EC 1.4.3.5). Catalysed by pyridoxamine 5'-phosphate oxidase: 1269333.
  Pyridoxamine => Pyridoxamine phosphate. ATP + Pyridoxamine <=> ADP + Pyridoxamine phosphate (R02493, EC 2.7.1.35). Catalysed by pyridoxine kinase: 1276596.
  Pyridoxamine phosphate => Pyridoxamine. Pyridoxamine + Orthophosphate <=> Pyridoxamine phosphate + H2O (R02494, EC 3.1.3.74). Catalysed by pyridoxal phosphate phosphatase PHOSPHO2: 1273119.

[Compounds on the reference map, across all species]
Pyridoxal phosphate; L-Glutamine; D-Ribose 5-phosphate; D-Glyceraldehyde 3-phosphate; Succinate semialdehyde; Pyridoxal; Glycolaldehyde; D-Erythrose 4-phosphate; Pyridoxine; Pyridoxamine; Pyridoxine phosphate; Pyridoxamine phosphate; 4-Pyridoxate; 4-Pyridoxolactone; 2-(Acetamidomethylene)succinate; 3-Hydroxy-2-methylpyridine-5-carboxylate; 4-Phospho-D-erythronate; 2-(Hydroxymethyl)-4-oxobutanoate; 3-Hydroxy-2-methylpyridine-4,5-dicarboxylate; 2-(Hydroxymethyl)-3-(acetamidomethylene)succinate; 3-Hydroxy-4-hydroxymethyl-2-methylpyridine-5-carboxylate; 2-Methyl-3-hydroxy-5-formylpyridine-4-carboxylate; Isopyridoxal; 5-Pyridoxolactone; 2-Oxo-3-hydroxy-4-phosphobutanoate; O-Phospho-4-hydroxy-L-threonine; 4-Hydroxy-L-threonine; 2-Amino-3-oxo-4-phosphonooxybutyrate; 3-Amino-2-oxopropyl phosphate

[Related pathways]
  Glycolysis / Gluconeogenesis; Pentose phosphate pathway; Glyoxylate and dicarboxylate metabolism; Butanoate metabolism; Thiamine metabolism
